Pathway: Glycosphingolipid biosynthesis - lacto and neolacto series - Oryza sativa japonica (Japanese rice)
KEGG pathway osa00601
Organism: Oryza sativa japonica (Japanese rice) (Eukaryotes > Plants > Monocots > Grass family)
Projected from a reference pathway through KEGG orthologs, so not all of it need apply to this organism.
Class: Metabolism > Glycan biosynthesis and metabolism

[Reactions]
- Paragloboside => IV4Gala-nLc4-Cer. UDP-D-galactose + Paragloboside <=> UDP + IV4Gala-nLc4-Cer (R11375, EC 2.4.1.228). Catalysed by lactosylceramide 4-alpha-galactosyltransferase: 4336475.
